S-adenosyl-L-methionine biosynthesis in Haloterrigena salina JCM 13891

Class: Amino-acid biosynthesis. Proteins placed by automatic annotation (unreviewed entries).

Sub-pathway: S-adenosyl-L-methionine from L-methionine
Step 1 of 1: methionine adenosyltransferase (EC 2.5.1.6). Genes: mat (C477_15915, M0C1L4)
  L-methionine + ATP + H2O = S-adenosyl-L-methionine + phosphate + diphosphate [RHEA:21080]
